Metabolic network seed_Seed100226_1 of Streptomyces coelicolor (strain ATCC BAA-471 / A3(2) / M145): one group of reactions.

- 3-Hydroxy-L-kynurenine hydrolase (rxn01930): 3-hydroxy-L-kynurenine + H2O => L-alanine + 3-hydroxyanthranilate + H(+) [cytoplasm]. Genes: peg.3602
- cobalt-precorrin 5A acylhydrolase (rxn07586): 9 H(+) + Co-precorrin-5B + acetaldehyde <=> Cobalt-precorrin 5 + H2O [cytoplasm]. Genes: peg.1824
- 3D-(3,5/4)-Trihydroxycyclohexane-1,2-dione acylhydrolase (decyclizing) (rxn12147): 3D-3,5/4-trihydroxycyclohexane-1,2-dione + H2O => 5-deoxy-D-glucuronate + H(+) [cytoplasm]. Genes: peg.2692 or peg.6910
- R503-RXN.c (rxn03931): 3D-3,5/4-trihydroxycyclohexane-1,2-dione + H2O => DKH [cytoplasm]. Genes: peg.2692 or peg.6910

Group: Hydrolases: acting on carbon-carbon bonds (EC 3.7)
